One subsystem of Gut microbiome atlas model msp_0920, a genome-scale metabolic model of unclassified Prevotellaceae (metagenomic species pangenome msp_0920): 17 reactions.
The model file names no subsystems; reactions are grouped by the subsystem or pathway that their identifiers have in BiGG, VMH, KEGG or MetaCyc, so a group may be only a fragment of its pathway.

reaction | equation | compartment | EC | gene rule | PMID
Acetate:CoA ligase (AMP-forming) | ATP + CoA + Acetate + H+ -> PPi + AMP + Acetyl-CoA | cytosol | 6.2.1.1 | - | -
ATP:oxaloacetate carboxy-lyase (transphosphorylating) | ATP + Oxaloacetate + H+ -> ADP + CO2 + Phosphoenolpyruvate | cytosol | 4.1.1.49 | - | -
2-Phospho-D-glycerate hydro-lyase | 2-Phospho-D-glycerate <-> H2O + Phosphoenolpyruvate | cytosol | 4.2.1.11 | - | -
Ethanol:NAD+ oxidoreductase | NAD + Ethanol <-> NADH + H+ + Acetaldehyde | cytosol | 1.1.1.1, 1.1.1.71 | - | -
alpha-D-Glucose 1-phosphate 1,6-phosphomutase | Glucose-1-phosphate <-> D-glucose-6-phosphate | cytosol | 5.4.2.2, 5.4.2.5 | - | -
alpha-D-Glucose 6-phosphate ketol-isomerase | D-glucose-6-phosphate <-> beta-D-Glucose 6-phosphate | cytosol | 5.1.3.15, 5.3.1.9 | - | -
beta-D-Glucose 6-phosphate ketol-isomerase | beta-D-Glucose 6-phosphate <-> D-fructose-6-phosphate | cytosol | 5.3.1.9 | - | -
D-Glyceraldehyde-3-phosphate ketol-isomerase | Glyceraldehyde3-phosphate <-> Glycerone-phosphate | cytosol | 5.3.1.1 | - | -
D-Glyceraldehyde-3-phosphate:NAD+ oxidoreductase(phosphorylating) | NAD + Phosphate + Glyceraldehyde3-phosphate <-> NADH + 1,3-Bisphospho-D-glycerate | cytosol | 1.2.1.12, 1.2.1.13, 1.2.1.59 | - | -
ATP:3-phospho-D-glycerate 1-phosphotransferase | ADP + 1,3-Bisphospho-D-glycerate -> ATP + H+ + 3-Phosphoglycerate | cytosol | 2.7.2.3 | - | -
2-Phospho-D-glycerate 2,3-phosphomutase | 2-Phospho-D-glycerate <-> 3-Phosphoglycerate | cytosol | 5.4.2.1, 5.4.2.4 | - | -
alpha-D-Glucose 1-epimerase | D-Glucose <-> beta-D-Glucose | cytosol | 5.1.3.3 | - | -
ATP:D-glucose 6-phosphotransferase | ATP + beta-D-Glucose -> ADP + beta-D-Glucose 6-phosphate | cytosol | 2.7.1.1, 2.7.1.2 | - | -
Protein-N(pai)-phosphohistidine:sugar N(pai)-phosphotransferase | D-Glucose + H+ + Protein N-pros-phosphohistidine -> D-glucose-6-phosphate + Protein histidine | cytosol | 2.7.1.69 | - | -
pyruvate:ferredoxin 2-oxidoreductase (CoA-acetylating) | CoA + Pyruvate + 2 Oxidizedferredoxin -> CO2 + Acetyl-CoA + 2 H+ + 2 Reducedferredoxin | cytosol | 1.2.7.1 | - | -
pyruvate:thiamin diphosphate acetaldehydetransferase | Pyruvate + TPP + H+ -> CO2 + 2-Hydroxyethyl-ThPP | cytosol | 1.2.4.1, 2.2.1.6, 4.1.1.1 | - | -
2-(alpha-Hydroxyethyl)thiamine diphosphate:lipoamide | Lipoamide + 2-Hydroxyethyl-ThPP -> TPP + S-Acetyldihydrolipoamide | cytosol | 1.2.4.1 | - | -

Subsystem: Glycolysis / Gluconeogenesis